Target: Hdac1
Organism: Mus musculus (translated from human by orthology)
Identifier: O09106
Protein name: Histone deacetylase 1

Regulation collected from pathway and interaction resources:
- Csnk2a1 (Casein kinase II subunit alpha) activates Hdac1 [HINT, HPRD, HPRD-phos, IntAct, Kinexus, PhosphoNetworks, PhosphoPoint, PhosphoSite, SIGNOR, iPTMnet, phosphoELM; PMID 11327722, 11602581, 23752268, 32707033, 35271311, 17287340, 18452278, 18669648, 18767875, 19413330, 19415658, 19651622, 20068231, 20166139, 22113938, 17081983]
- Csnk2a2 (Casein kinase II subunit alpha') activates Hdac1 [HINT, HPRD, HPRD-phos, NetworKIN, PhosphoPoint, PhosphoSite, SIGNOR, iPTMnet, phosphoELM; PMID 11602581, 32707033, 17287340, 18452278, 18669648, 18767875, 19413330, 19415658, 19651622, 20068231, 20166139, 17081983, 17570479]
- Ccnd1 (G1/S-specific cyclin-D1) acts on Hdac1 [ACSN; PMID 10385618, 10498883, 10778858, 11520855, 7736585, 9190208, 9315635, 9425340, 9736735]
- Ing1 (Inhibitor of growth protein 1) activates Hdac1 [HINT, HPRD, SPIKE; PMID 12015309, 23752268, 33961781, 15451426, 20574448, 16713569]
- Mecom activates Hdac1 [HINT, HPRD, InnateDB, SPIKE, Wang; PMID 11552981, 35271311, 11568182, 23858473, 16713569]
- E2f1 (Transcription factor E2F1) activates Hdac1 [BioGRID, HINT, SIGNOR, Wang; PMID 17980157, 9468139, 9468140, 23213415]
- Hdac3 (Histone deacetylase 3) activates Hdac1 [HPRD, SIGNOR, SPIKE; PMID 10944117, 11302704, 23213415, 16189514]
- Ing2 (Inhibitor of growth protein 2) activates Hdac1 [HINT, SPIKE; PMID 23752268, 33961781, 35271311, 20574448]
- Mdm2 (E3 ubiquitin-protein ligase Mdm2) inhibits Hdac1 [HINT, HPRD, NetPath, SIGNOR, Wang; PMID 12426395, 33985974, 15640443, 26832969]
- Nr3c1 (Glucocorticoid receptor) activates Hdac1 [BioGRID, InnateDB, SIGNOR; PMID 15826950, 16762839, 18028994, 18762022]
- Ube2i (SUMO-conjugating enzyme UBC9) activates Hdac1 [ACSN, HINT, HPRD, HPRD-phos, Wang; PMID 12820959, 15340381, 11960997, 24068740]
- Bcl3 (B-cell lymphoma 3 protein homolog) activates Hdac1 [BioGRID, HPRD, SIGNOR; PMID 16306601, 15469820]
- Bcor (BCL-6 corepressor) activates Hdac1 [HPRD, SIGNOR, SPIKE; PMID 10898795, 16713569]
- Atr acts on Hdac1 [SPIKE; PMID 17478428]
- Chfr (E3 ubiquitin-protein ligase CHFR) inhibits Hdac1 [SIGNOR; PMID 19182791]
- Csnk1a1 acts on Hdac1 [Kinexus; PMID 11602581]
- Egfr (Epidermal growth factor receptor) acts on Hdac1 [PhosphoSite, Sparser; PMID 33976119]
- Hsf1 (Heat shock factor protein 1) activates Hdac1 [SPIKE; PMID 19793920]
- Nkx3-1 (Homeobox protein Nkx-3.1) inhibits Hdac1 [SIGNOR, SPIKE; PMID 16697957]
- Pbk (Lymphokine-activated killer T-cell-originated protein kinase) activates Hdac1 [SIGNOR; PMID 29896413]
- Ppp1ca (Serine/threonine-protein phosphatase PP1-alpha catalytic subunit) activates Hdac1 [SPIKE; PMID 17008050]
- Rchy1 (RING finger and CHY zinc finger domain-containing protein 1) inhibits Hdac1 [SPIKE; PMID 16914734]
- Senp1 (Sentrin-specific protease 1) activates (majority of sources) or inhibits Hdac1 [HPRD, SPIKE, Wang; PMID 15199155]
- Smarcad1 (SWI/SNF-related matrix-associated actin-dependent regulator of chromatin subfamily A containing DEAD/H box 1) activates Hdac1 [SIGNOR; PMID 21549307]
- Sphk2 (Sphingosine kinase 2) inhibits Hdac1 [SPIKE; PMID 19729656]
- Tfap4 activates Hdac1 [SIGNOR; PMID 19505873]
- Trim28 (Transcription intermediary factor 1-beta) inhibits Hdac1 [BioGRID, Wang; PMID 21669397]
- Tshz3 activates Hdac1 [SIGNOR; PMID 19343227]
- Zfp420 activates Hdac1 [SPIKE; PMID 19377469]
- Signalling regulators without a cited paper, each inhibits Hdac1: Cdk5, Cdkn2b [Wang]
- Signalling regulators without a cited paper, each activates Hdac1: Nsd2, Nup153, Nup210, Nup214, Nup62, Rangap1, Runx1, Smurf1, Sumo1 [Wang]
- Mta1 (Metastasis-associated protein MTA1) induces transcription of Hdac1 [GEREDB, TRRUST; PMID 16511565, 23791785]
- Dnmt1 (DNA (cytosine-5)-methyltransferase 1) induces transcription of Hdac1 [TRRUST, DoRothEA confidence D; PMID 24475290]
- Ezh2 (Histone-lysine N-methyltransferase EZH2) represses transcription of Hdac1 [TRRUST; PMID 20132185]
- Fli1 (Friend leukemia integration 1 transcription factor) induces transcription of Hdac1 [TRRUST, DoRothEA confidence D; PMID 24058639]
- Foxp3 (Forkhead box protein P3) regulates transcription of Hdac1 [HTRIdb; PMID 20554955]
- Nfkb1 (Nuclear factor NF-kappa-B p105 subunit) induces transcription of Hdac1 [TRRUST, DoRothEA confidence D; PMID 23027620]
- Rela (Transcription factor p65) induces transcription of Hdac1 [RegNetwork, TRED, TRRUST, DoRothEA confidence A; PMID 23027620]
- Rfx1 (MHC class II regulatory factor RFX1) induces transcription of Hdac1 [ARACNe-GTEx, TRRUST, DoRothEA confidence D; PMID 16464847]
- Satb1 induces transcription of Hdac1 [TRRUST, DoRothEA confidence D; PMID 15713622]
- Yy1 (Transcriptional repressor protein YY1) induces transcription of Hdac1 [TRRUST, DoRothEA confidence D; PMID 11532945]
- Transcription factors without a cited paper, each regulates transcription of Hdac1: Fos [HOCOMOCO, KEGG, PAZAR, DoRothEA confidence C]
- Phosphorylation at Tyr72 by Egfr [PhosphoSite, Sparser; PMID 33976119]
- Ubiquitination at Lys74 by Mdm2 [SIGNOR; PMID 26832969]
- Phosphorylation at Ser421 by Csnk2a2 [HPRD, KEA, PhosphoSite, SIGNOR, phosphoELM; PMID 11602581, 17287340, 18452278, 18669648, 18767875, 19413330, 19415658, 19651622, 20068231, 20166139, 17081983, 17570479]; Csnk2a1 [HPRD, KEA, PhosphoNetworks, PhosphoSite, SIGNOR, phosphoELM; PMID 11602581, 17287340, 18452278, 18669648, 18767875, 19413330, 19415658, 19651622, 20068231, 20166139, 17081983]; Csnk1a1 [KEA; PMID 11602581]
- Phosphorylation at Ser423 by Csnk2a2 [HPRD, KEA, PhosphoSite, SIGNOR, phosphoELM; PMID 11602581, 17287340, 18452278, 18669648, 18767875, 19413330, 19415658, 19651622, 20068231, 20166139, 17081983, 17570479]; Csnk2a1 [HPRD, KEA, PhosphoNetworks, PhosphoSite, SIGNOR, phosphoELM; PMID 11602581, 17287340, 18452278, 18669648, 18767875, 19413330, 19415658, 19651622, 20068231, 20166139, 17081983]
- Sumoylation at Lys444 by Ube2i [HPRD; PMID 11960997]
- Binding partners, no direction known: 4921524J17Rik [HINT, IntAct; PMID 23752268, 33961781, 35271311]; A3KG93 [HINT, HPRD; PMID 17687328, 19703393, 21258344, 23752268, 26496610, 33961781, 35271311, 12493763]; Appl1 [HINT, Lit-BM-17; PMID 15016378, 19686092, 25241761]; Arid4a [HINT, HPRD, SPIKE; PMID 23752268, 33961781, 35271311, 10490602]; Arid5b [HINT, IntAct; PMID 23752268, 26496610, 33961781, 35271311]; Bcl11b [HINT, InnateDB, IntAct, SPIKE; PMID 16091750, 17245431, 23752268, 33961781]; Brca1 [HPRD, SPIKE; PMID 10220405, 16713569]; Brms1 [HINT, HPRD, IntAct, SPIKE; PMID 15451426, 16919237, 21258344, 23752268, 26496610, 33961781, 17145710]; Brms1l [HINT, HPRD; PMID 23752268, 26496610, 33961781, 35271311, 15451426]; Cdyl [HINT, HPRD; PMID 12947414, 23752268, 33961781]; Chd3 [HINT, IntAct; PMID 23752268, 26496610, 28977666, 33961781, 35271311]; Chd4 [BioGRID, HINT, HPRD, IntAct; PMID 20693977, 27616479, 10220385, 21258344, 23752268, 28977666, 33961781, 35271311, 9790534, 9804427]; Cir1 [SPIKE, Wang; PMID 9874765]; Ctbp2 [HINT, Wang; PMID 33961781, 35271311]; Ctnnb1 [BioGRID, HINT, InnateDB, SPIKE; PMID 19166851, 10958684]; Daxx [HINT, HPRD, Lit-BM-17, MPPI, SPIKE; PMID 10669754, 12529400, 24550390]; Ddb2 [BioGRID, HPRD, SPIKE; PMID 26255936, 8602529, 16189514]; Ddx17 [HPRD, SPIKE; PMID 15298701, 16189514]; Dhx30 [HPRD, SPIKE; PMID 17255935]; Dnmt1 [BioGRID, HINT, HPRD; PMID 17707923, 22274925, 17934516, 17967891, 27593931, 10615135]; Dnmt3a [HPRD, SPIKE; PMID 11350943, 16682412]; Dnmt3b [HINT, HPRD; PMID 15120635, 16331260, 12202768]; Dnmt3l [HINT, HPRD, SPIKE; PMID 12177302, 12202768, 16189514]; E2f4 [DIP, Wang; PMID 9724731]; E4f1 [BioGRID, HINT, SPIKE; PMID 21666599, 12730668]; Eed [HINT, HPRD, SPIKE; PMID 10581039, 11124122, 22439931, 17145710]; Ezh2 [HPRD, SPIKE; PMID 10581039, 16189514]; Fkbp3 [HPRD, SPIKE; PMID 11532945, 16189514]; Gfi1 [InnateDB, SPIKE; PMID 16287849, 12874834]; Hdac1 [HINT, HPRD, NetPath; PMID 10898795, 14645126, 15138260, 9150135, 10199400, 11226163, 11564889, 9694793, 9858615]
- Binding partners, no direction known: Hdac2 [Cui2007, HINT, HPRD, IntAct, Lit-BM-17, NetPath, SPIKE, Wang; PMID 11739383, 17956988, 19703393, 21258344, 22416134, 23752268, 26496610, 33961781, 35271311, 9150135, 11287668, 15451426, 9520398, 25241761, 10444591, 10581039, 11102443, 11466315, 11564889, 11777905, 11919195, 12032298, 12920132, 15297431, 15987735, 17894944, 18059533, 19041848, 19182791, 20388487, 21670149, 9790534, 9804427, 9885572, 16713569]; Hdac9 [HINT, HPRD; PMID 10487760, 15711539, 12590135]; Hey2 [HPRD, SPIKE; PMID 11486045, 16189514]; Hif1a [HINT, HPRD, InnateDB, SPIKE; PMID 11641274, 16511565, 17273746]; Hif1an [HPRD, SPIKE; PMID 11641274, 16189514]; Hr [BioGRID, HPRD; PMID 11641275, 19819974]; Hus1 [HPRD, Lit-BM-17, SPIKE; PMID 10846170, 16189514]; Ikzf1 [HPRD, SPIKE; PMID 10357820, 16189514]; Klf11 [HPRD, SPIKE; PMID 11438660, 16713569]; Magea10 [HPRD, NetPath; PMID 15316101]; Magea3 [HPRD, NetPath; PMID 15316101]; Magea5 [HPRD, NetPath; PMID 15316101]; Mbd2 [HINT, HPRD; PMID 10444591, 21258344, 23752268, 26496610, 27593931, 33264408, 33961781, 35271311, 10471499]; Mbd3 [HINT, HPRD, IntAct, Lit-BM-17, SPIKE; PMID 10444591, 12124384, 21258344, 23752268, 24048479, 25123934, 26496610, 33961781, 35271311, 11102443, 16428440, 17827154, 19041848, 21670149]; Mbd3l2 [HINT, InnateDB; PMID 15701600, 33961781]; Mef2d [Cui2007, Wang]; Mier1 [HINT, HPRD, IntAct; PMID 12482978, 18451879, 21258344, 23752268, 33961781, 35271311]; Morf4l2 [HPRD, SPIKE; PMID 14506250, 17145710]; Mta1 [HINT, HPRD, IntAct, SPIKE; PMID 11146623, 16511565, 18451879, 21258344, 23752268, 23791785, 26028330, 26496610, 27098840, 27109927, 29997244, 33264408, 33961781, 35271311, 10840944, 16189514]; Mta2 [HINT, IntAct; PMID 17956988, 18451879, 19703393, 20127688, 21258344, 23752268, 26496610, 28179136, 33961781, 35271311]; Ncor2 [HPRD, NetPath, SPIKE, Wang; PMID 11739383, 9694793, 17145710]; Nfkb1 [HPRD, IntAct, Lit-BM-17, SPIKE; PMID 11931769, 14678988, 25241761, 12972430, 17827154, 24448807, 17145710]; Nfkbia [HINT, HPRD, InnateDB; PMID 12972430, 15536134]; Nr0b2 [HINT, Wang; PMID 15835920, 17895379]; Nr2e3 [HPRD, SPIKE; PMID 17255935]; Nr2f2 [HPRD, SPIKE; PMID 10704340]; Nrip1 [HINT, HPRD, SPIKE; PMID 11006275, 11285237, 15060175, 16189514]; Pcna [HPRD, SPIKE; PMID 11929879, 16713569]; Pex14 [HPRD, SPIKE; PMID 11863372, 16189514]; Phb1 [HPRD, SPIKE; PMID 12466959, 16713569]
- Binding partners, no direction known: Phb2 [HINT, HPRD; PMID 15140878, 15173318]; Phf12 [HINT, HPRD; PMID 23752268, 26496610, 33961781, 11390640]; Phf21a [HINT, HPRD, SPIKE; PMID 15325272, 23752268, 33961781, 35271311, 16189514]; Pias3 [HPRD, SPIKE; PMID 14691252, 16189514]; Pias4 [HINT, HPRD; PMID 12904571, 14981544]; Ppard [HPRD, SPIKE; PMID 11867749, 16189514]; Ptma [HPRD, SPIKE; PMID 12634383, 16713569]; Pwwp2a [HINT, IntAct; PMID 23752268, 26496610, 33961781, 35271311]; Rad9a [HPRD, SPIKE; PMID 10846170, 16189514]; Rap1a [HPRD, InnateDB; PMID 15207703]; Rb1 [BioGRID, DIP, ELM, HINT, HPRD, InnateDB, IntAct, KEGG, LMPID, SPIKE, Wang; PMID 10615135, 21900881, 9988677, 22366686, 22615382, 9468139, 9468140, 9724731, 10496602, 16118215, 35716663, 9491888, 10228159, 10734134, 10779361, 10888886, 10891495, 11447271, 11684023, 11896613, 15003538, 15485920, 16766265, 23752268, 29997244, 16189514]; Rbbp4 [HINT, HPRD, IntAct, SPIKE, Wang; PMID 10220385, 10734134, 11470869, 19703393, 21258344, 23752268, 33961781, 35271311, 9150135, 11302704, 12091390, 12943729, 15451426, 16713569]; Rbbp7 [HINT, HPRD, IntAct, SPIKE, Wang; PMID 17255935, 19703393, 21258344, 23752268, 26496610, 33961781, 35271311, 9150135, 15451426, 17145710]; Rbl1 [DIP, ELM, HINT, HPRD, SPIKE, Wang; PMID 9724731, 10496602, 16118215, 35716663, 9468139, 9468140, 9491888, 16189514]; Rbl2 [DIP, HPRD, NetPath, SPIKE, Wang; PMID 9724731, 10969803, 9858615]; Rcor1 [BioGRID, HINT, IntAct, SPIKE; PMID 17938259, 12192000, 17939992, 17956988, 18806873, 19497860, 19703393, 21258344, 23752268, 26496610, 33961781, 35271311, 17145710]; Rere [BioGRID, HINT; PMID 17150957, 23752268, 26496610, 33961781]; Rfc4 [HPRD, SPIKE; PMID 12045192, 16189514]; Rfx1 [BioGRID, SPIKE; PMID 16464847, 17630394, 17145710]; Runx1t1 [HPRD, Lit-BM-17, SPIKE; PMID 15333839, 11533236, 17389244, 25241761, 9819405, 12874834, 16713569]; Sall1 [HINT, HPRD; PMID 33961781, 35271311, 11836251]; Sap18b [HPRD, SPIKE, Wang; PMID 9150135, 16189514]; Sap30 [HINT, HPRD, SPIKE, Wang; PMID 15451426, 21258344, 23752268, 26496610, 33961781, 35271311, 9651585, 16713569]; Satb1 [BioGRID, HPRD, SPIKE; PMID 15713622, 12374985, 16189514]; Satb2 [BioGRID, HINT; PMID 18333962, 35271311]; Setdb1 [HPRD, SPIKE; PMID 12398767, 16189514]; Sin3a [BioGRID, HINT, HPRD, IntAct, NetPath, Wang; PMID 15695521, 10220385, 15451426, 16331260, 17956988, 21258344, 23752268, 25314079, 26496610, 33961781, 35271311, 9150133, 9150134, 11682623, 12612053]; Sin3b [HINT, HPRD, Wang; PMID 23752268, 24951594, 26496610, 33961781, 35271311, 11959842]; Sinhcaf [HINT, IntAct; PMID 23752268, 26496610, 33961781, 35271311]; Smad7 [HINT, Wang; PMID 15831498, 19049980]
- Binding partners, no direction known: Smarce1 [HINT, SPIKE; PMID 12192000, 35271311, 17145710]; Sp1 [BioGRID, HINT, HPRD, Lit-BM-17, SPIKE; PMID 15155736, 18948152, 20385359, 21636851, 12665570, 12847090, 16121030, 18003922, 11896613, 11909966, 10409740, 11517158, 12091390, 12176973, 12200149, 15528196, 15557281, 15713621, 15722551, 16478997, 16734381, 17894944, 17906119, 18059533, 18850004, 19062177, 20072153, 16713569]; Spen [HPRD, SPIKE; PMID 11331609, 16713569]; Suds3 [HINT, HPRD; PMID 11909966, 23752268, 26496610, 33961781, 35271311]; Suv39h1 [HINT, HPRD, SPIKE; PMID 11788710, 12711603, 10873456, 17145710]; Tgif1 [CancerCellMap, HPRD, NetPath, Wang; PMID 11226163, 18511908, 10199400, 11682623]; Top2a [HPRD, Lit-BM-17; PMID 11136718, 11062478]; Top2b [HINT, HPRD, Lit-BM-17; PMID 11062478, 11136718]; Txnip [HINT, HPRD; PMID 12821938, 20826751]; Zbtb16 [HINT, HPRD, InnateDB, IntAct, SPIKE; PMID 15467736, 16024608, 19523849, 23898169, 29997244, 37398436, 9486654, 9627120, 9765306, 32814053, 16189514]; Znf516 [HINT, IntAct; PMID 23752268, 28947780, 33961781, 35271311]